Tricarboxylic acid cycle in Parvularcula bermudensis HTCC2503

Class: Carbohydrate metabolism. Proteins placed by automatic annotation (unreviewed entries).

Sub-pathway: isocitrate from oxaloacetate
Step 1 of 2: citrate synthase (unknown stereospecificity) (EC 2.3.3.16); citrate (Si)-synthase (EC 2.3.3.1). Genes: PB2503_07042 (E0TE99), PB2503_12784 (E0TG23)
  oxaloacetate + acetyl-CoA + H2O = citrate + CoA + H(+) [RHEA:16845]
Step 2 of 2: aconitate hydratase (EC 4.2.1.3); 2-methylisocitrate dehydratase (EC 4.2.1.99). Genes: PB2503_04032 (E0TE60)
  citrate = D-threo-isocitrate [RHEA:10336]
  (2S,3R)-3-hydroxybutane-1,2,3-tricarboxylate = 2-methyl-cis-aconitate + H2O [RHEA:17941]

Sub-pathway: succinate from succinyl-CoA (ligase route)
Step 1 of 1: succinate--CoA ligase (ADP-forming) (EC 6.2.1.5); succinate--CoA ligase (GDP-forming) (EC 6.2.1.4). Genes: sucD (PB2503_10054, E0TEX0)
  succinate + ATP + CoA = succinyl-CoA + ADP + phosphate [RHEA:17661]
  GTP + succinate + CoA = succinyl-CoA + GDP + phosphate [RHEA:22120]
Step 1 of 1: succinate--CoA ligase (ADP-forming) (EC 6.2.1.5); succinate--CoA ligase (GDP-forming) (EC 6.2.1.4); malate--CoA ligase (EC 6.2.1.9). Genes: sucC (PB2503_10354, E0TG03)
  succinate + ATP + CoA = succinyl-CoA + ADP + phosphate [RHEA:17661]
  GTP + succinate + CoA = succinyl-CoA + GDP + phosphate [RHEA:22120]
  (S)-malate + ATP + CoA = (S)-malyl-CoA + ADP + phosphate [RHEA:26193]

Sub-pathway: fumarate from succinate (eukaryal route)
Step 1 of 1: succinate dehydrogenase (EC 1.3.5.1). Genes: PB2503_04802 (E0TFB7), PB2503_04817 (E0TFC0)
  a quinone + succinate = fumarate + a quinol [RHEA:40523]

Not placed at a step:
Other members. Genes: PB2503_04822 (E0TFC1)
